Organism: Luteibacter rhizovicinus DSM 16549. Proteins placed by automatic annotation (unreviewed entries).

Sub-pathway: chorismate from D-erythrose 4-phosphate and phosphoenolpyruvate
Step 2 of 7: 3-dehydroquinate synthase (EC 4.2.3.4). Genes: aroB (BJI69_12775, A0A0G9HES5)
  7-phospho-2-dehydro-3-deoxy-D-arabino-heptonate = 3-dehydroquinate + phosphate [RHEA:21968]
Step 3 of 7: 3-dehydroquinate dehydratase (EC 4.2.1.10). Genes: BJI69_01435 (A0A0G9H1Y5), aroQ (BJI69_04535, A0A0G9HAU7)
  3-dehydroquinate = 3-dehydroshikimate + H2O [RHEA:21096]
Step 4 of 7: shikimate dehydrogenase (NADP(+)) (EC 1.1.1.25). Genes: aroE (BJI69_07425, A0A0G9HB52)
  shikimate + NADP(+) = 3-dehydroshikimate + NADPH + H(+) [RHEA:17737]
Step 5 of 7: shikimate kinase (EC 2.7.1.71). Genes: aroK (BJI69_12780, A0A0G9HG96)
  shikimate + ATP = 3-phosphoshikimate + ADP + H(+) [RHEA:13121]
Step 6 of 7: 3-phosphoshikimate 1-carboxyvinyltransferase (EC 2.5.1.19). Genes: aroA (BJI69_14095, A0A0G9HFC4)
  3-phosphoshikimate + phosphoenolpyruvate = 5-O-(1-carboxyvinyl)-3-phosphoshikimate + phosphate [RHEA:21256]
Step 7 of 7: chorismate synthase (EC 4.2.3.5). Genes: aroC (BJI69_15410, A0A0G9H7H1)
  5-O-(1-carboxyvinyl)-3-phosphoshikimate = chorismate + phosphate [RHEA:21020]

Pathway: chorismate biosynthesis (metabolic intermediate biosynthesis) in Luteibacter rhizovicinus DSM 16549.
